D-ribose degradation in Rhizobium azibense

Class: Carbohydrate metabolism. Proteins placed by automatic annotation (unreviewed entries).

Sub-pathway: D-ribose 5-phosphate from beta-D-ribopyranose
Step 2 of 2: ribokinase (EC 2.7.1.15). Genes: rbsK (EV130_107155, A0A4R3QNS3), rbsK (EV130_106376, A0A4R3QR97), rbsK (EV130_104211, A0A4R3QYW0), rbsK (EV130_101386, A0A4R3RXQ9)
  D-ribose + ATP = D-ribose 5-phosphate + ADP + H(+) [RHEA:13697]
